Alpha-ribazole biosynthesis in Corynebacterium lactis RW2-5

Class: Nucleoside biosynthesis. Proteins placed by automatic annotation (unreviewed entries).

Sub-pathway: alpha-ribazole from 5,6-dimethylbenzimidazole
Step 1 of 2: nicotinate-nucleotide--dimethylbenzimidazole phosphoribosyltransferase (EC 2.4.2.21). Genes: cobT (CLAC_08065, A0A0K2H0X1)
  5,6-dimethylbenzimidazole + nicotinate beta-D-ribonucleotide = alpha-ribazole 5'-phosphate + nicotinate + H(+) [RHEA:11196]
